Protein export - Aquarana catesbeiana (American bullfrog)
KEGG pathway acat03060
Organism: Aquarana catesbeiana (American bullfrog) (Eukaryotes > Animals > Amphibians > Anura)
The steps and any description are KEGG's general ones. This genome's genes are matched to them by orthology.
Class: Genetic Information Processing > Folding, sorting and degradation

[Genes]
  GET3 (141133369): arsenite/tail-anchored protein-transporting ATPase [K01551; EC 7.3.2.7, 7.3.-.-]
  SRP14 (141117772): signal recognition particle subunit SRP14 [K03104]
  SRP19 (141137877): signal recognition particle subunit SRP19 [K03105]
  SRP54 (141117681): signal recognition particle subunit SRP54 [K03106; EC 3.6.5.4]
  SRP68 (141113194): signal recognition particle subunit SRP68 [K03107]
  SRP72 (141102945): signal recognition particle subunit SRP72 [K03108]
  SRP9 (141140815): signal recognition particle subunit SRP9 [K03109]
  OXA1L (141145497): YidC/Oxa1 family membrane protein insertase [K03217]
  SEC61G (141144604): protein transport protein Sec61 subunit gamma [K07342]
  141132043: protein transport protein SEC61 subunit beta [K09481]
  SEC61B (141144708): protein transport protein Sec61 subunit beta [K09481]
  HSPA5 (141108592): endoplasmic reticulum chaperone BiP [K09490; EC 5.6.1.10]
  SEC63 (141140166): translocation protein SEC63 [K09540]
  IMMP1L (141112077): mitochondrial inner membrane protease subunit 1 [K09647; EC 3.4.21.-]
  IMMP2L (141131992): mitochondrial inner membrane protease subunit 2 [K09648; EC 3.4.21.-]
  SEC61A1 (141102866): protein transport protein Sec61 subunit alpha [K10956]
  SRPRB (141139446): signal recognition particle receptor subunit beta [K12272]
  SEC62 (141139751): translocation protein SEC62 [K12275]
  SPCS1 (141103148): signal peptidase complex subunit 1 [K12946; EC 3.4.-.-]
  SPCS2 (141126775): signal peptidase complex subunit 2 [K12947; EC 3.4.-.-]
  SPCS3 (141113538): signal peptidase complex subunit 3 [K12948; EC 3.4.-.-]
  SEC11A (141131652): signal peptidase I [K13280; EC 3.4.21.89]
  SEC11C (141132322): signal peptidase I [K13280; EC 3.4.21.89]
  SRPRA (141111189): signal recognition particle receptor subunit alpha [K13431]
  SGTA (141105629): small glutamine-rich tetratricopeptide repeat-containing protein alpha [K16365]
  GET4 (141148940): Golgi to ER traffic protein 4 [K23387]
  UBL4A (141108622): ubiquitin-like protein 4 [K23388]
  BAG6 (141107608): large proline-rich protein BAG6 [K23390]
